# Protein homeostasis > autophagy > nucleation complexes > phosphatidylinositol 3-kinase component VPS34/PI3K

Organism: Spirodela polyrhiza
Source: MapMan bin assignment (PLAZA 5.0)

Genes assigned to this bin (1):
- Spipo19G0014700

Identifier: 19.3.2.1
Parent bin: Protein homeostasis > autophagy > nucleation complexes
